Organism: Candidatus Enterovibrio altilux. Proteins placed by automatic annotation (unreviewed entries).

Sub-pathway: (S)-tetrahydrodipicolinate from L-aspartate
Step 1 of 4: aspartate kinase (EC 2.7.2.4); homoserine dehydrogenase (EC 1.1.1.3). Genes: BTN50_1297 (A0A291B9X6)
  L-aspartate + ATP = 4-phospho-L-aspartate + ADP [RHEA:23776]
  L-homoserine + NADP(+) = L-aspartate 4-semialdehyde + NADPH + H(+) [RHEA:15761]
  L-homoserine + NAD(+) = L-aspartate 4-semialdehyde + NADH + H(+) [RHEA:15757]
Step 2 of 4: aspartate-semialdehyde dehydrogenase (EC 1.2.1.11). Genes: asd (BTN50_0580, A0A291B7Z2)
  L-aspartate 4-semialdehyde + phosphate + NADP(+) = 4-phospho-L-aspartate + NADPH + H(+) [RHEA:24284]
Step 3 of 4: 4-hydroxy-tetrahydrodipicolinate synthase (EC 4.3.3.7). Genes: dapA (BTN50_1312, A0A291B9Y2)
  L-aspartate 4-semialdehyde + pyruvate = (2S,4S)-4-hydroxy-2,3,4,5-tetrahydrodipicolinate + H2O + H(+) [RHEA:34171]
Step 4 of 4: 4-hydroxy-tetrahydrodipicolinate reductase (EC 1.17.1.8). Genes: dapB (BTN50_0423, A0A291B7I5)
  (S)-2,3,4,5-tetrahydrodipicolinate + NADP(+) + H2O = (2S,4S)-4-hydroxy-2,3,4,5-tetrahydrodipicolinate + NADPH + H(+) [RHEA:35331]
  (S)-2,3,4,5-tetrahydrodipicolinate + NAD(+) + H2O = (2S,4S)-4-hydroxy-2,3,4,5-tetrahydrodipicolinate + NADH + H(+) [RHEA:35323]

Sub-pathway: LL-2,6-diaminopimelate from (S)-tetrahydrodipicolinate (succinylase route)
Step 1 of 3: 2,3,4,5-tetrahydropyridine-2,6-dicarboxylate N-succinyltransferase (EC 2.3.1.117). Genes: dapD (BTN50_1150, A0A291B9I1)
  (S)-2,3,4,5-tetrahydrodipicolinate + succinyl-CoA + H2O = (S)-2-succinylamino-6-oxoheptanedioate + CoA [RHEA:17325]
Step 3 of 3: succinyl-diaminopimelate desuccinylase (EC 3.5.1.18). Genes: dapE (BTN50_0072, A0A291B6I8)
  N-succinyl-(2S,6S)-2,6-diaminopimelate + H2O = (2S,6S)-2,6-diaminopimelate + succinate [RHEA:22608]

Sub-pathway: DL-2,6-diaminopimelate from LL-2,6-diaminopimelate
Step 1 of 1: diaminopimelate epimerase (EC 5.1.1.7). Genes: dapF (BTN50_0770, A0A291B8H3)
  (2S,6S)-2,6-diaminopimelate = meso-2,6-diaminopimelate [RHEA:15393]

Pathway: L-lysine biosynthesis via DAP pathway (amino-acid biosynthesis) in Candidatus Enterovibrio altilux.
